A KEGG organism pathway
Organism: Nautilia profundicola (Prokaryotes > Bacteria > Campylobacterota > Nautilia)
Genes are placed on KEGG's reference pathway by orthology. The organism may not use every step.

## Reaction sequence 1
1. UDP-glucose => UDP-glucuronate. UDP-glucose + H2O + 2 NAD+ <=> UDP-glucuronate + 2 NADH + 2 H+ (R00286, EC 1.1.1.22). Catalysed by UDPglucose 6-dehydrogenase: NAMH_1674.
2. UDP-glucuronate <=> UDP-D-galacturonate (R01385, EC 5.1.3.6). Catalysed by UDP-glucuronate 4-epimerase: NAMH_1671.

This pathway is Ascorbate and aldarate metabolism - Nautilia profundicola.
KEGG pathway nam00053
Class: Metabolism > Carbohydrate metabolism

## Modules complete in this genome
* UDP-GlcA/GalA biosynthesis, UDP-Glc => UDP-GlcA => UDP-GalA (M00999)
